Serine biosynthesis in Candidatus Methylomirabilis oxyfera

Genome GCA_000091165.1 (Other_Bacteria); 2 of 4 orthologous groups present.

- SerA, Phosphoglycerate dehydrogenase (COG0111; EC 1.1.1.95): DAMO_3100 (CBE70173.1, 526 aa)
- GlyA, Glycine/serine hydroxymethyltransferase (COG0112; EC 2.1.2.1): DAMO_1077 (CBE68137.1, 422 aa)
Not found in this genome: SerC (COG1932), SerB (COG0560)
